2127028.3 (emmamglass/ProbioticsAndWomensHealth): Histidine metabolism
Organism: Candidatus Ornithobacterium hominis
7 reactions and 7 genes.
The model file names no subsystems; reactions are grouped by the subsystem or pathway that their identifiers have in BiGG, VMH, KEGG or MetaCyc, so a group may be only a fragment of its pathway.
Identifiers like spsc:E2P86_04885 are KEGG genes, often of other species, which seem to stand in for this genome's matching genes.

reaction | equation | compartment | EC | gene rule | PMID
4-imidazolone-5-propanoate amidohydrolase | 4-Imidazolone-5-propanoate + H2O -> N-Formimino-L-glutamate | cytosol | 3.5.2.7 | smiz:4412673_03069 | -
L-Histidine Ammonia-Lyase (Urocanate-Forming) | L-Histidine -> Urocanate + NH3 | cytosol | 4.3.1.3 | spsc:E2P86_04885 | -
4,5-Dihydro-4-oxo-5-imidazolepropanoate hydro-lyase | 4-Imidazolone-5-propanoate <-> H2O + Urocanate | cytosol | 4.2.1.49 | alm:AO498_09020 | -
GLUTAMIDOTRANS-RXN | phosphoribulosylformimino-AICAR-phosphate + L-Glutamine -> D-erythro-imidazol-glycerol-phosphate + L-Glutamate + H+ + AICAR | cytosol | 2.4.2.-, 4.1.3.-, 4.3.2.10 | rsy:RSUY_05230 | -
N-Formimino-L-glutamate formiminohydrolase | Formamide + L-Glutamate -> N-Formimino-L-glutamate + H2O | cytosol | 3.5.3.8 | fbu:UJ101_00975 or wvi:Weevi_1124 | -
Phosphoribosyl-Atp Pyrophosphatase | Phosphoribosyl-ATP + H2O -> Phosphoribosyl-AMP + PPi + 2 H+ | cytosol | 3.6.1.31 | wvi:Weevi_1628 | -
1-(5-phospho-D-ribosyl)-AMP 1,6-hydrolase | H2O + Phosphoribosyl-AMP <-> phosphoribosylformiminoaicar-phosphate | cytosol | 3.5.4.19 | wvi:Weevi_1628 | -